Pathway: Pantothenate and CoA biosynthesis - Pseudomonas poae
KEGG pathway ppz00770
Organism: Pseudomonas poae (Prokaryotes > Bacteria > other Gammaproteobacteria > Pseudomonas)
Projected from a reference pathway through KEGG orthologs, so not all of it need apply to this organism.
Class: Metabolism > Metabolism of cofactors and vitamins

Coenzyme A biosynthesis, pantothenate => CoA (module M00120, complete in this genome)
1) Pantothenate => D-4'-Phosphopantothenate. ATP + Pantothenate <=> ADP + D-4'-Phosphopantothenate (R03018, EC 2.7.1.33). Catalysed by type III pantothenate kinase: H045_18090.
2) D-4'-Phosphopantothenate => (R)-4'-Phosphopantothenoyl-L-cysteine. CTP + D-4'-Phosphopantothenate + L-Cysteine <=> CMP + Diphosphate + (R)-4'-Phosphopantothenoyl-L-cysteine (R04231, EC 6.3.2.5). Catalysed by phosphopantothenoylcysteine decarboxylase / phosphopantothenate---cysteine ligase: H045_20220.
3) (R)-4'-Phosphopantothenoyl-L-cysteine => Pantetheine 4'-phosphate. (R)-4'-Phosphopantothenoyl-L-cysteine <=> Pantetheine 4'-phosphate + CO2 (R03269, EC 4.1.1.36). Catalysed by phosphopantothenoylcysteine decarboxylase / phosphopantothenate---cysteine ligase: H045_20220.
4) Pantetheine 4'-phosphate <=> Dephospho-CoA. ATP + Pantetheine 4'-phosphate <=> Diphosphate + Dephospho-CoA (R03035, EC 2.7.7.3). Catalysed by pantetheine-phosphate adenylyltransferase: coaD (H045_19375).
5) Dephospho-CoA => CoA. ATP + Dephospho-CoA <=> ADP + CoA (R00130, EC 2.7.1.24). Catalysed by dephospho-CoA kinase: coaE (H045_00755).

Pantothenate biosynthesis, valine/L-aspartate => pantothenate (module M00119, partly present)
1) L-Valine <=> 3-Methyl-2-oxobutanoic acid. L-Valine + 2-Oxoglutarate <=> 3-Methyl-2-oxobutanoic acid + L-Glutamate (R01214, EC 2.6.1.42). Catalysed by branched-chain amino acid aminotransferase: H045_11895.
2) 3-Methyl-2-oxobutanoic acid => 2-Dehydropantoate. 5,10-Methylenetetrahydrofolate + 3-Methyl-2-oxobutanoic acid + H2O <=> Tetrahydrofolate + 2-Dehydropantoate (R01226, EC 2.1.2.11). Catalysed by 3-methyl-2-oxobutanoate hydroxymethyltransferase: panB (H045_16770).
3) 2-Dehydropantoate <=> (R)-Pantoate. (R)-Pantoate + NADP+ <=> 2-Dehydropantoate + NADPH + H+ (R02472, EC 1.1.1.169). Catalysed by 2-dehydropantoate 2-reductase: H045_04935, H045_15515.
4) New starting compound: L-Aspartate => beta-Alanine. Reaction R00489. No gene is listed for this step.
5) (R)-Pantoate + beta-Alanine => Pantothenate. ATP + (R)-Pantoate + beta-Alanine <=> AMP + Diphosphate + Pantothenate (R02473, EC 6.3.2.1). Catalysed by pantoate--beta-alanine ligase: panC (H045_16775).

Further reactions
3-Aminopropanal => beta-Alanine. 3-Aminopropanal + NAD+ + H2O <=> beta-Alanine + NADH + H+ (R00904, EC 1.2.1.3). Catalysed by aldehyde dehydrogenase (NAD+): H045_07915, H045_13860.
Pantetheine 4'-phosphate <=> Dephospho-CoA. Dephospho-CoA + H2O <=> Pantetheine 4'-phosphate + AMP (R03036, EC 3.6.1.9). Catalysed by nucleoside triphosphate diphosphatase: mazG (H045_13435).
CoA + Apo-[acyl-carrier protein] => Acyl-carrier protein + Adenosine 3',5'-bisphosphate. CoA + Apo-[acyl-carrier protein] <=> Adenosine 3',5'-bisphosphate + Acyl-carrier protein (R01625, EC 2.7.8.7, 2.7.8.-). Catalysed by enterobactin synthetase component D / holo-[acyl-carrier protein] synthase: H045_14670; 4'-phosphopantetheinyl transferase: H045_14495.
Acyl-carrier protein => Pantetheine 4'-phosphate + Apo-[acyl-carrier protein]. Acyl-carrier protein + H2O <=> Pantetheine 4'-phosphate + Apo-[acyl-carrier protein] (R01623, EC 3.1.4.14). Catalysed by acyl carrier protein phosphodiesterase: H045_03700.
Pyruvate => (S)-2-Acetolactate. (S)-2-Acetolactate + CO2 <=> 2 Pyruvate (R00226, EC 2.2.1.6). Catalysed by acetolactate synthase I/II/III large subunit: H045_07745, H045_16670; acetolactate synthase I/III small subunit: ilvH (H045_16665).
(S)-2-Acetolactate => (R)-2,3-Dihydroxy-3-methylbutanoate. (R)-2,3-Dihydroxy-3-methylbutanoate + NADP+ <=> (S)-2-Acetolactate + NADPH + H+ (R04439, EC 1.1.1.86). Catalysed by ketol-acid reductoisomerase: H045_16660.
(R)-2,3-Dihydroxy-3-methylbutanoate => 3-Methyl-2-oxobutanoic acid. (R)-2,3-Dihydroxy-3-methylbutanoate <=> 3-Methyl-2-oxobutanoic acid + H2O (R04441, EC 4.2.1.9). Catalysed by dihydroxy-acid dehydratase: H045_19400.
Pantetheine => Pantetheine 4'-phosphate. ATP + Pantetheine <=> ADP + Pantetheine 4'-phosphate (R02971, EC 2.7.1.33). Catalysed by type III pantothenate kinase: H045_18090.
N-((R)-Pantothenoyl)-L-cysteine => (R)-4'-Phosphopantothenoyl-L-cysteine. ATP + N-((R)-Pantothenoyl)-L-cysteine <=> ADP + (R)-4'-Phosphopantothenoyl-L-cysteine (R04391, EC 2.7.1.33). Catalysed by type III pantothenate kinase: H045_18090.

Modules complete in this genome
Valine/isoleucine biosynthesis, pyruvate => valine / 2-oxobutanoate => isoleucine (M00019)
Coenzyme A biosynthesis, pantothenate => CoA (M00120)
